Organism: Phytophthora sojae strain P6497. Proteins placed by automatic annotation (unreviewed entries).

Sub-pathway: CDP-diacylglycerol from sn-glycerol 3-phosphate
Step 3 of 3: phosphatidate cytidylyltransferase (EC 2.7.7.41). Genes: PHYSODRAFT_311281 (G4YST2), PHYSODRAFT_557610 (G4Z5K9), PHYSODRAFT_513317 (G4ZRB2), PHYSODRAFT_335530 (G4ZRB6), PHYSODRAFT_286694 (G4ZRB8)
  a 1,2-diacyl-sn-glycero-3-phosphate + CTP + H(+) = a CDP-1,2-diacyl-sn-glycerol + diphosphate [RHEA:16229]

Not placed at a step:
Other members. Genes: PHYSODRAFT_460205 (G4ZUH6)

Pathway: CDP-diacylglycerol biosynthesis (phospholipid metabolism) in Phytophthora sojae strain P6497.
